Pathway: Ribosome - Enhydra lutris kenyoni (northern sea otter)
KEGG pathway elk03010
Organism: Enhydra lutris kenyoni (northern sea otter) (Eukaryotes > Animals > Mammals > Carnivora)
Derived from the reference map by orthology, which does not show that the pathway is active here.
Class: Genetic Information Processing > Translation

[Genes]
MRPL1 (111149034): large subunit ribosomal protein L1 [K02863]
MRPL10 (111151554): large subunit ribosomal protein L10 [K02864]
RPL10A (111152222): large subunit ribosomal protein L10Ae [K02865]
MRPL11 (111149715): large subunit ribosomal protein L11 [K02867]
111150979: 60S ribosomal protein L11-like [K02868]
RPL12 (111146158): large subunit ribosomal protein L12e [K02870]
MRPL13 (111146613): large subunit ribosomal protein L13 [K02871]
RPL13A (111160697): large subunit ribosomal protein L13Ae [K02872]
RPL13 (111152824): large subunit ribosomal protein L13e [K02873]
MRPL14 (111147535): large subunit ribosomal protein L14 [K02874]
RPL14 (111159022): large subunit ribosomal protein L14e [K02875]
MRPL15 (111155415): large subunit ribosomal protein L15 [K02876]
RPL15 (111155115): large subunit ribosomal protein L15e [K02877]
MRPL16 (111149720): large subunit ribosomal protein L16 [K02878]
MRPL17 (111159467): large subunit ribosomal protein L17 [K02879]
RPL17 (111142503): large subunit ribosomal protein L17e [K02880]
MRPL18 (111158672): large subunit ribosomal protein L18 [K02881]
RPL18A (111144087): large subunit ribosomal protein L18Ae [K02882]
111157231: LOW QUALITY PROTEIN: ribosomal protein L18-like [K02883]
RPL18 (111160732): 60S ribosomal protein L18 [K02883]
MRPL19 (111148177): large subunit ribosomal protein L19 [K02884]
RPL19 (111151548): large subunit ribosomal protein L19e [K02885]
MRPL2 (111147675): large subunit ribosomal protein L2 [K02886]
MRPL20 (111154773): large subunit ribosomal protein L20 [K02887]
MRPL21 (111149445): large subunit ribosomal protein L21 [K02888]
MRPL22 (111141072): large subunit ribosomal protein L22 [K02890]
MRPL23 (111150064): large subunit ribosomal protein L23 [K02892]
RPL23A (111151633): large subunit ribosomal protein L23Ae [K02893]
111153739: 60S ribosomal protein L23-like [K02894]
MRPL24 (111138860): large subunit ribosomal protein L24 [K02895]
111141252: cone-rod homeobox protein-like [K02898]
RPL26 (111161078): 60S ribosomal protein L26 [K02898]
MRPL27 (111151339): large subunit ribosomal protein L27 [K02899]
RPL27A (111159389): 60S ribosomal protein L27a [K02900]
RPL27 (111151503): large subunit ribosomal protein L27e [K02901]
MRPL28 (111156085): large subunit ribosomal protein L28 [K02902]
RPL28 (111139587): large subunit ribosomal protein L28e [K02903]
RPL29 (111144316): large subunit ribosomal protein L29e [K02905]
MRPL3 (111155142): large subunit ribosomal protein L3 [K02906]
MRPL30 (111155883): large subunit ribosomal protein L30 [K02907]
RPL31 (111155919): large subunit ribosomal protein L31e [K02910]
MRPL32 (111157027): large subunit ribosomal protein L32 [K02911]
RPL32 (111144104): large subunit ribosomal protein L32e [K02912]
MRPL33 (111139281): large subunit ribosomal protein L33 [K02913]
MRPL34 (111144195): large subunit ribosomal protein L34 [K02914]
RPL34 (111157481): large subunit ribosomal protein L34e [K02915]
MRPL35 (111148009): large subunit ribosomal protein L35 [K02916]
111145829: 60S ribosomal protein L35a [K02917]
RPL35 (111146168): large subunit ribosomal protein L35e [K02918]
MRPL36 (111153451): large subunit ribosomal protein L36 [K02919]
RPL36 (111161697): large subunit ribosomal protein L36e [K02920]
111140337: putative 60S ribosomal protein L37a [K02921]
111143643: 60S ribosomal protein L37a-like [K02921]
RPL37 (111140949): large subunit ribosomal protein L37e [K02922]
RPL38 (111158085): large subunit ribosomal protein L38e [K02923]
MRPL4 (111162534): large subunit ribosomal protein L4 [K02926]
111141316: ubiquitin-large subunit ribosomal protein L40e [K02927]
UBA52 (111143805): ubiquitin-large subunit ribosomal protein L40e [K02927]
111148280: ubiquitin-large subunit ribosomal protein L40e [K02927]
111154816: ubiquitin-large subunit ribosomal protein L40e [K02927]
111147705: 60S ribosomal protein L36a-like [K02929]
RPL5 (111142805): large subunit ribosomal protein L5e [K02932]
RPL6 (111156320): large subunit ribosomal protein L6e [K02934]
MRPL12 (111160321): large subunit ribosomal protein L7/L12 [K02935]
RPL7A (111145750): large subunit ribosomal protein L7Ae [K02936]
RPL7 (111156776): large subunit ribosomal protein L7e [K02937]
RPL8 (111146522): large subunit ribosomal protein L8e [K02938]
MRPL9 (111161969): large subunit ribosomal protein L9 [K02939]
RPLP0 (111156368): large subunit ribosomal protein LP0 [K02941]
111153197: 60S acidic ribosomal protein P1 isoform X1 [K02942]
RPLP1 (111153361): 60S acidic ribosomal protein P1 isoform X1 [K02942]
RPLP2 (111149735): large subunit ribosomal protein LP2 [K02943]
MRPS10 (111147474): small subunit ribosomal protein S10 [K02946]
RPS10 (111152253): small subunit ribosomal protein S10e [K02947]
MRPS11 (111152675): small subunit ribosomal protein S11 [K02948]
RPS11 (111160555): small subunit ribosomal protein S11e [K02949]
MRPS12 (111161428): small subunit ribosomal protein S12 [K02950]
RPS12 (111147561): small subunit ribosomal protein S12e [K02951]
RPS13 (111150254): small subunit ribosomal protein S13e [K02953]
MRPS14 (111150838): small subunit ribosomal protein S14 [K02954]
RPS14 (111140852): small subunit ribosomal protein S14e [K02955]
MRPS15 (111142985): small subunit ribosomal protein S15 [K02956]
RPS15A (111156074): small subunit ribosomal protein S15Ae [K02957]
RPS15 (111161726): small subunit ribosomal protein S15e [K02958]
MRPS16 (111145263): small subunit ribosomal protein S16 [K02959]
RPS16 (111161381): small subunit ribosomal protein S16e [K02960]
MRPS17 (111145560): small subunit ribosomal protein S17 [K02961]
RPS17 (111152587): small subunit ribosomal protein S17e [K02962]
RPS18 (111152375): small subunit ribosomal protein S18e [K02964]
RPS19 (111139488): small subunit ribosomal protein S19e [K02966]
MRPS2 (111145942): small subunit ribosomal protein S2 [K02967]
RPS20 (111155423): small subunit ribosomal protein S20e [K02969]
MRPS21 (111162043): small subunit ribosomal protein S21 [K02970]
RPS21 (111141715): small subunit ribosomal protein S21e [K02971]
RPS23 (111148316): small subunit ribosomal protein S23e [K02973]
111148740: 40S ribosomal protein S24-like [K02974]
RPS26 (111160114): small subunit ribosomal protein S26e [K02976]
RPS27A (111148109): ubiquitin-40S ribosomal protein S27a [K02977]
111143300: 40S ribosomal protein S27-like [K02978]
RPS27L (111153332): 40S ribosomal protein S27-like isoform X1 [K02978]
111162132: 40S ribosomal protein S27-like [K02978]
111156944: LOW QUALITY PROTEIN: 40S ribosomal protein S28-like [K02979]
RPS29 (111161289): small subunit ribosomal protein S29e [K02980]
RPS2 (111156032): small subunit ribosomal protein S2e [K02981]
RPS3A (111156951): small subunit ribosomal protein S3Ae [K02984]
RPS3 (111159428): small subunit ribosomal protein S3e [K02985]
RPS4X (111160993): 40S ribosomal protein S4, X isoform [K02987]
MRPS5 (111158424): small subunit ribosomal protein S5 [K02988]
RPS5 (111139874): small subunit ribosomal protein S5e [K02989]
MRPS6 (111155640): small subunit ribosomal protein S6 [K02990]
111148822: LOW QUALITY PROTEIN: 40S ribosomal protein S6-like [K02991]
RPS6 (111156567): 40S ribosomal protein S6 [K02991]
MRPS7 (111160301): small subunit ribosomal protein S7 [K02992]
RPS7 (111154074): small subunit ribosomal protein S7e [K02993]
RPS8 (111142843): small subunit ribosomal protein S8e [K02995]
MRPS9 (111155897): small subunit ribosomal protein S9 [K02996]
RPS9 (111139568): small subunit ribosomal protein S9e [K02997]
111158644: LOW QUALITY PROTEIN: 40S ribosomal protein SA-like [K02998]
RACK1 (111139678): receptor of activated protein C kinase 1 [K14753]
MRPL58 (111160389): peptidyl-tRNA hydrolase ICT1, mitochondrial isoform X1 [K15033; EC 3.1.1.29]
MRPS18B (111152372): 28S ribosomal protein S18b, mitochondrial [K16174]
AURKAIP1 (111154907): aurora kinase A-interacting protein [K16830]
MRPS22 (111154978): small subunit ribosomal protein S22 [K17401]
MRPS23 (111151519): small subunit ribosomal protein S23 [K17402]
MRPS24 (111156997): small subunit ribosomal protein S24 [K17403]
MRPS25 (111144260): small subunit ribosomal protein S25 [K17404]
MRPS26 (111141558): small subunit ribosomal protein S26 [K17405]
MRPS27 (111155284): small subunit ribosomal protein S27 [K17406]
MRPS28 (111156821): small subunit ribosomal protein S28 [K17407]
DAP3 (111138895): small subunit ribosomal protein S29 [K17408]
MRPS30 (111141141): small subunit ribosomal protein S30 [K17409]
MRPS31 (111140226): small subunit ribosomal protein S31 [K17410]
MRPS33 (111151985): small subunit ribosomal protein S33 [K17411]
MRPS34 (111156029): small subunit ribosomal protein S34 [K17412]
MRPS35 (111159946): small subunit ribosomal protein S35 [K17413]
MRPL38 (111160415): large subunit ribosomal protein L38 [K17419]
MRPL39 (111149419): large subunit ribosomal protein L39 [K17420]
MRPL41 (111145774): large subunit ribosomal protein L41 [K17422]
MRPL42 (111142178): large subunit ribosomal protein L42 [K17423]
MRPL43 (111145167): large subunit ribosomal protein L43 [K17424]
MRPL44 (111142643): large subunit ribosomal protein L44 [K17425; EC 3.1.26.-]
MRPL47 (111148475): large subunit ribosomal protein L47 [K17428]
MRPL48 (111159456): large subunit ribosomal protein L48 [K17429]
MRPL49 (111149413): large subunit ribosomal protein L49 [K17430]
MRPL50 (111145728): large subunit ribosomal protein L50 [K17431]
MRPL51 (111159715): large subunit ribosomal protein L51 [K17432]
MRPL52 (111158459): large subunit ribosomal protein L52 [K17433]
MRPL54 (111161878): large subunit ribosomal protein L54 [K17435]
MRPL55 (111139423): large subunit ribosomal protein L55 [K17436]
PTCD3 (111147987): pentatricopeptide repeat domain-containing protein 3 (small subunit ribosomal protein S39) [K17659]
